Riboflavin/FAD biosynthesis in Frankia alni ACN14a

Genome GCF_000058485.1 (Actinomycetota); 8 of 12 orthologous groups present.

- ribA, GTP cyclohydrolase II (COG0807; EC 3.5.4.25): FRAAL_RS22770 (WP_011606315.1, 516 aa)
- ArfB, 2-amino-5-formylamino-6-ribosylaminopyrimidin-4-one 5'-monophosphate deformylase (COG1402; EC 3.5.1.102): FRAAL_RS18615 (WP_011605383.1, 257 aa), FRAAL_RS25575 (WP_041939774.1, 246 aa)
- RibD1, Diaminohydroxyphosphoribosylaminopyrimidine deaminase (COG0117; EC 3.5.4.26): FRAAL_RS22780 (WP_011606317.1, 187 aa)
- RibD2, 5-amino-6-(5-phosphoribosylamino)uracil reductase (COG1985; EC 1.1.1.193): FRAAL_RS08140 (WP_011603061.1, 245 aa), FRAAL_RS09200 (WP_011603278.1, 282 aa)
- RibB, 3,4-dihydroxy-2-butanone 4-phosphate synthase (COG0108; EC 4.1.99.12): FRAAL_RS22770 (WP_011606315.1, 516 aa)
- RibE, 6,7-dimethyl-8-ribityllumazine synthase (COG0054; EC 2.5.1.78): FRAAL_RS22765 (WP_041939661.1, 160 aa)
- RibC, Riboflavin synthase (COG0307; EC 2.5.1.9): FRAAL_RS22775 (WP_011606316.1, 251 aa)
- RibF1, FAD synthase (COG0196; EC 2.7.7.2): FRAAL_RS25070 (WP_011606828.1, 309 aa)
Not found in this genome: gch3 (COG2429), RibCA (COG1731), RifK (COG1339), RibL (COG0615)
